N(7)-methylguanine-tRNA biosynthesis in Arcticibacterium luteifluviistationis

Class: tRNA modification. Proteins placed by automatic annotation (unreviewed entries).

Member: tRNA (guanine(46)-N(7))-methyltransferase (EC 2.1.1.33). Genes: trmB (DJ013_01180, A0A2Z4G6T3)
  guanosine(46) in tRNA + S-adenosyl-L-methionine = N(7)-methylguanosine(46) in tRNA + S-adenosyl-L-homocysteine [RHEA:42708]
